Organism: Spirodela polyrhiza
Source: MapMan bin assignment (PLAZA 5.0)

Component ILP1 (1):
Spipo11G0008500

Component STIPL (1):
Spipo32G0007600

Helicase component Prp43 (1):
Spipo6G0028100

MapMan bin: RNA processing > pre-mRNA splicing > spliceosome assembly and disassembly > Intron-Lariat Spliceosome (ILS) complex
Identifier: 16.2.7.3
Parent bin: RNA processing > pre-mRNA splicing > spliceosome assembly and disassembly
Child terms with annotated genes: RNA processing > pre-mRNA splicing > spliceosome assembly and disassembly > Intron-Lariat Spliceosome (ILS) complex > component ILP1 (1); RNA processing > pre-mRNA splicing > spliceosome assembly and disassembly > Intron-Lariat Spliceosome (ILS) complex > component STIPL (1); RNA processing > pre-mRNA splicing > spliceosome assembly and disassembly > Intron-Lariat Spliceosome (ILS) complex > helicase component Prp43 (1)
